# Nucleotide excision repair - Cellulomonas sp. H30R-01
KEGG pathway celh03420
Organism: Cellulomonas sp. H30R-01 (Prokaryotes > Bacteria > Actinomycetota > Cellulomonas)
Derived from the reference map by orthology, which does not show that the pathway is active here.
Class: Genetic Information Processing > Replication and repair

[Genes]
- mfd (GXP71_00855): transcription-repair coupling factor [K03723; EC 5.6.2.4]
- uvrA (GXP71_06180): excinuclease ABC subunit UvrA [K03701]
- uvrB (GXP71_06155): excinuclease ABC subunit UvrB [K03702]
- GXP71_10505: ATP-dependent DNA helicase UvrD2 [K03657; EC 5.6.2.4]
- GXP71_10525: UvrD-helicase domain-containing protein [K03657; EC 5.6.2.4]
- pcrA (GXP71_10820): DNA helicase PcrA [K03657; EC 5.6.2.4]
- polA (GXP71_06095): DNA polymerase I [K02335; EC 2.7.7.7]
- GXP71_19735: DEAD/DEAH box helicase [K10843; EC 5.6.2.4]
